# Dnah7c
Organism: Mus musculus (translated from human by orthology)
Identifier: A0A087WR13

Regulation collected from pathway and interaction resources:
1. Ar (Androgen receptor) regulates transcription of Dnah7c [HTRIdb; PMID 20610535]
2. Foxp3 (Forkhead box protein P3) regulates transcription of Dnah7c [HTRIdb; PMID 20554955]